A KEGG organism pathway
Organism: Ligilactobacillus saerimneri (Prokaryotes > Bacteria > Bacilli > Ligilactobacillus)
Derived from the reference map by orthology, which does not show that the pathway is active here.

[Reactions]
  Succinate semialdehyde => Succinate. Succinate semialdehyde + NAD+ + H2O <=> Succinate + NADH + H+ (R00713, EC 1.2.1.16). Catalysed by succinate-semialdehyde dehydrogenase / glutarate-semialdehyde dehydrogenase: GTO87_00505.
  Succinate semialdehyde => Succinate. Succinate semialdehyde + NADP+ + H2O <=> Succinate + NADPH + H+ (R00714, EC 1.2.1.16, 1.2.1.79). Catalysed by succinate-semialdehyde dehydrogenase / glutarate-semialdehyde dehydrogenase: GTO87_00505.
  L-Glutamate <=> Ammonia + 2-Oxoglutarate. L-Glutamate + NADP+ + H2O <=> 2-Oxoglutarate + Ammonia + NADPH + H+ (R00248, EC 1.4.1.4). Catalysed by glutamate dehydrogenase (NADP+): GTO87_08615.
  L-Glutamate => L-Glutamine. ATP + L-Glutamate + Ammonia <=> ADP + Orthophosphate + L-Glutamine (R00253, EC 6.3.1.2). Catalysed by glutamine synthetase: glnA (GTO87_03815), GTO87_06655.
  L-Glutamine => Ammonia + L-Glutamate. L-Glutamine + H2O <=> L-Glutamate + Ammonia (R00256, EC 6.3.5.5). Catalysed by carbamoyl-phosphate synthase large subunit: carB (GTO87_04525); carbamoyl-phosphate synthase small subunit: carA (GTO87_04520).
  L-Glutamine => Carbamoyl phosphate. 2 ATP + L-Glutamine + HCO3- + H2O <=> 2 ADP + Orthophosphate + L-Glutamate + Carbamoyl phosphate (R00575, EC 6.3.5.5). Catalysed by carbamoyl-phosphate synthase large subunit: carB; carbamoyl-phosphate synthase small subunit: carA.
  L-Glutamine => D-Glucosamine 6-phosphate. L-Glutamine + D-Fructose 6-phosphate <=> L-Glutamate + D-Glucosamine 6-phosphate (R00768, EC 2.6.1.16). Catalysed by glutamine---fructose-6-phosphate transaminase (isomerizing): glmS (GTO87_06770).
  Pyruvate => L-Alanine. L-Alanine + NAD+ + H2O <=> Pyruvate + Ammonia + NADH + H+ (R00396, EC 1.4.1.1). Catalysed by alanine dehydrogenase: ald (GTO87_08750).
  L-Aspartate => L-Asparagine. ATP + L-Aspartate + Ammonia <=> AMP + Diphosphate + L-Asparagine (R00483, EC 6.3.1.1). Catalysed by aspartate--ammonia ligase: GTO87_00445.
  L-Asparagine => L-Aspartate. L-Asparagine + H2O <=> L-Aspartate + Ammonia (R00485, EC 3.5.1.1). Catalysed by L-asparaginase: GTO87_08790.
  L-Aspartate <=> L-Asparagine. ATP + L-Aspartate + L-Glutamine + H2O <=> AMP + Diphosphate + L-Asparagine + L-Glutamate (R00578, EC 6.3.5.4). Catalysed by asparagine synthase (glutamine-hydrolysing): asnB (GTO87_05500).
  L-Aspartate => N6-(1,2-Dicarboxyethyl)-AMP. GTP + IMP + L-Aspartate <=> GDP + Orthophosphate + N6-(1,2-Dicarboxyethyl)-AMP (R01135, EC 6.3.4.4). Catalysed by adenylosuccinate synthase: GTO87_00295.
  N6-(1,2-Dicarboxyethyl)-AMP => Fumarate. N6-(1,2-Dicarboxyethyl)-AMP <=> Fumarate + AMP (R01083, EC 4.3.2.2). Catalysed by adenylosuccinate lyase: purB (GTO87_03115).
  L-Aspartate => N-Carbamoyl-L-aspartate. Carbamoyl phosphate + L-Aspartate <=> Orthophosphate + N-Carbamoyl-L-aspartate (R01397, EC 2.1.3.2). Catalysed by aspartate carbamoyltransferase catalytic subunit: GTO87_04510.

The pathway described above: Alanine, aspartate and glutamate metabolism - Ligilactobacillus saerimneri
KEGG pathway lsw00250
Class: Metabolism > Amino acid metabolism
